A KEGG organism pathway
Organism: Vibrio crassostreae (Prokaryotes > Bacteria > other Gammaproteobacteria > Vibrio)
Genes are placed on KEGG's reference pathway by orthology. The organism may not use every step.

Genes:
* dnaQ (IS519_14595): DNA polymerase III subunit epsilon [K02342; EC 2.7.7.7]
* IS519_19325: 3'-5' exonuclease [K02342; EC 2.7.7.7]
* IS519_03995: 3'-5' exonuclease [K02342; EC 2.7.7.7]
* IS519_11465: 3'-5' exonuclease [K02342; EC 2.7.7.7]
* IS519_00810: 3'-5' exonuclease [K02342; EC 2.7.7.7]
* dnaE (IS519_14540): DNA polymerase III subunit alpha [K02337; EC 2.7.7.7]
* dnaX (IS519_15300): DNA polymerase III subunit gamma/tau [K02343; EC 2.7.7.7]
* IS519_15825: DNA polymerase III subunit delta' [K02341; EC 2.7.7.7]
* holA (IS519_06690): DNA polymerase III subunit delta [K02340; EC 2.7.7.7]
* IS519_13795: DNA polymerase III subunit psi [K02344; EC 2.7.7.7]
* IS519_12450: DNA polymerase III subunit chi [K02339; EC 2.7.7.7]
* dnaN (IS519_10485): DNA polymerase III subunit beta [K02338; EC 2.7.7.7]
* IS519_08945: replicative DNA helicase [K02314; EC 5.6.2.3]
* dnaG (IS519_08325): DNA primase [K02316; EC 2.7.7.101]
* IS519_08695: single-stranded DNA-binding protein [K03111]
* rnhA (IS519_14590): ribonuclease HI [K03469; EC 3.1.26.4]
* IS519_02930: ribonuclease H [K03469; EC 3.1.26.4]
* IS519_05520: viroplasmin family protein [K03469; EC 3.1.26.4]
* rnhB (IS519_14535): ribonuclease HII [K03470; EC 3.1.26.4]
* polA (IS519_09895): DNA polymerase I [K02335; EC 2.7.7.7]
* ligA (IS519_14810): NAD-dependent DNA ligase LigA [K01972; EC 6.5.1.2]

The pathway described above: DNA replication - Vibrio crassostreae
KEGG pathway vcra03030
Class: Genetic Information Processing > Replication and repair
